Phosphatidylethanolamine biosynthesis in Shewanella benthica KT99

Class: Phospholipid metabolism. Proteins placed by automatic annotation (unreviewed entries).

Sub-pathway: phosphatidylethanolamine from CDP-diacylglycerol
Step 2 of 2: phosphatidylserine decarboxylase (EC 4.1.1.65). Genes: psd (KT99_08748, A9D1C6)
  a 1,2-diacyl-sn-glycero-3-phospho-L-serine + H(+) = a 1,2-diacyl-sn-glycero-3-phosphoethanolamine + CO2 [RHEA:20828]
